Pathway: ABC transporters - Massilia violaceinigra
KEGG pathway mass02010
Organism: Massilia violaceinigra (Prokaryotes > Bacteria > Betaproteobacteria > Massilia)
The steps and any description are KEGG's general ones. This genome's genes are matched to them by orthology.
Class: Environmental Information Processing > Membrane transport

The ATP-binding cassette (ABC) transporters form one of the largest known protein families, and are widespread in bacteria, archaea, and eukaryotes. They couple ATP hydrolysis to active transport of a wide variety of substrates such as ions, sugars, lipids, sterols, peptides, proteins, and drugs. The structure of a prokaryotic ABC transporter usually consists of three components; typically two integral membrane proteins each having six transmembrane segments, two peripheral proteins that bind and hydrolyze ATP, and a periplasmic (or lipoprotein) substrate-binding protein. Many of the genes for the three components form operons as in fact observed in many bacterial and archaeal genomes. On the other hand, in a typical eukaryotic ABC transporter, the membrane spanning protein and the ATP-binding protein are fused, forming a multi-domain protein with the membrane-spanning domain (MSD) and the nucleotide-binding domain (NBD).

Interactions and regulation (reference wiring, genes placed by orthology):
Key: -> activation, -| inhibition, => induced expression, =| repressed expression, --- binding, -+- dissociation, ..> indirect effect, -/- lost interaction, ... state change.
Sulfate/Thiosulfate is linked to the complex of CR152_14275 [cysA] + cysW + cysT + CR152_20530 [cysP] (relation type not given)
Orthophosphate is linked to the complex of CR152_28070 [pstB] + pstA + pstC + pstS/CR152_21410 [pstS] (relation type not given)
Tungstate is linked to the complex of CR152_13365 [tupC] + CR152_13360 [tupB] + CR152_13370 [tupA] (relation type not given)
Nitrate/Nitrite/Cyanate is linked to the complex of CR152_12945 [nrtC] + ntrB + CR152_12935 [nrtA] (relation type not given)
Orthophosphoric monoester is linked to the complex of CR152_28450 [phnC] + phnE/CR152_28455 [phnE] + CR152_28445 [phnD] (relation type not given)
Lipopolysaccharide is linked to the complex of CR152_13215 [wzt]/CR152_13235 [wzt] + CR152_13220 [wzm] (relation type not given)
Alkanesulfonate is linked to the complex of ssuB/CR152_01510 [ssuB] + CR152_01515 [ssuC]/CR152_05080 [ssuC]/CR152_05130 [ssuC] + CR152_01505 [ssuA]/CR152_05085 [ssuA]/CR152_05120 [ssuA] (relation type not given)
L-Glutamate/L-Aspartate is linked to the complex of artP + CR152_01840 [gltJ] + CR152_01845 [gltK] + CR152_01805 [gltI]/CR152_01835 [gltI] (relation type not given)
Sodium cation is linked to the complex of CR152_07035 [natA]/CR152_07060 [natA] + CR152_07030 [natB]/CR152_07055 [natB] (relation type not given)
Fe3+ is linked to the complex of CR152_16635 [afuC] + CR152_16630 [afuB] + CR152_16625 [afuA] (relation type not given)
Molybdate is linked to the complex of modC + modB + modA (relation type not given)
L-Cystine is linked to the complex of CR152_20565 [tcyB] + CR152_20560 [tcyA] (relation type not given)
Lipoprotein is linked to the complex of lolD + CR152_25060 [lolC_E_F]/CR152_29585 [lolC_E_F] (relation type not given)
Putrescine is linked to the complex of CR152_10810 [potI] + CR152_10800 [potG] + CR152_10795 [potF]/CR152_28100 [potF] + CR152_10805 [potH] (relation type not given)
Lipopolysaccharide is linked to the complex of lptB + CR152_31045 [lptG] + lptF (relation type not given)
Maltose/Maltodextrin is linked to CR152_02030 [malK] group (CR152_02030 [malK], CR152_09805 [malK], CR152_19920 [malK], CR152_03620 [msmX], CR152_05440 [msmX]) (relation type not given)
Betaine/Choline/L-Proline is linked to CR152_11765 [opuC] (relation type not given)
Galactose oligosaccharide/Cyclomaltodextrin/Maltodextrin is linked to CR152_02030 [malK] group (relation type not given)
L-Valine/L-Leucine/L-Isoleucine is linked to the complex of CR152_01985 [livF] group (CR152_01985 [livF], CR152_02330 [livF], CR152_14200 [livF], CR152_23980 [livF], CR152_28910 [livF]) + CR152_01980 [livG] group (CR152_01980 [livG], CR152_02350 [livG], CR152_14195 [livG], CR152_23985 [livG], CR152_28905 [livG]) + CR152_02000 [livM] group (CR152_02000 [livM], CR152_02340 [livM], CR152_14190 [livM], CR152_23990 [livM], CR152_28920 [livM]) + CR152_01995 [livH] group (CR152_01995 [livH], CR152_02345 [livH], CR152_14185 [livH], CR152_23995 [livH], CR152_28915 [livH]) + CR152_01990 [livK] group (CR152_01990 [livK], CR152_02335 [livK], CR152_04015 [livK], CR152_05395 [livK], CR152_13930 [livK], CR152_22125 [livK], CR152_24000 [livK], CR152_28900 [livK]) (relation type not given)
Melibiose/Raffinose/Isomaltotriose is linked to CR152_03620 [msmX]/CR152_05440 [msmX] (relation type not given)
Mannitol/D-Sorbitol is linked to the complex of CR152_02030 [malK] group + CR152_02035 [smoG] + CR152_02040 [smoF] + CR152_02045 [smoE] (relation type not given)
D-Methionine is linked to the complex of CR152_05105 [metN] + CR152_05100 [metI] + CR152_05095 [metQ] (relation type not given)
Sucrose/Maltose/alpha,alpha-Trehalose is linked to CR152_03620 [msmX]/CR152_05440 [msmX] (relation type not given)
alpha,alpha-Trehalose/Maltose is linked to CR152_02030 [malK]/CR152_09805 [malK]/CR152_19920 [malK] (relation type not given)
Cellobiose is linked to CR152_03620 [msmX]/CR152_05440 [msmX] (relation type not given)
Chitobiose is linked to the complex of CR152_09815 [chiG] + CR152_09820 [chiF] + CR152_09825 [chiE] (relation type not given)
alpha-1,5-L-Arabinobiose/alpha-1,5-L-Arabinotriose/alpha-1,5-L-Arabinotetraose is linked to CR152_03620 [msmX]/CR152_05440 [msmX] (relation type not given)
Chitobiose is linked to CR152_03620 [msmX]/CR152_05440 [msmX] (relation type not given)
Phospholipid is linked to the complex of CR152_00065 [mlaF]/CR152_01000 [mlaF] + CR152_00060 [mlaE]/CR152_00995 [mlaE]/CR152_20760 [mlaE] + CR152_00980 [mlaC] + mlaD/CR152_00070 [mlaD]/CR152_20765 [mlaD] + CR152_00975 [mlaB] (relation type not given)
Coelichelin/Fe-enterobactin is linked to the complex of CR152_29065 [fagD] + CR152_29070 [fepD] + fecE + CR152_29075 [fepG] (relation type not given)
D-Glucose/D-Mannose is linked to the complex of CR152_03620 [msmX]/CR152_05440 [msmX] + CR152_03625 [gtsC]/CR152_05435 [gtsC] + CR152_03630 [gtsB]/CR152_05430 [gtsB] + CR152_03635 [gtsA] group (CR152_03635 [gtsA], CR152_03645 [gtsA], CR152_05425 [gtsA], CR152_20145 [gtsA]) (relation type not given)
Adenosine/Inosine/Uridine is linked to the complex of CR152_08285 [bmpA] + CR152_08270 [nupC] + CR152_08280 [nupA] + CR152_08275 [nupB] (relation type not given)
L-Arabinose is linked to the complex of araG + araH + CR152_25930 [araF] (relation type not given)
D-Xylose is linked to the complex of CR152_19485 [xylG] + CR152_19490 [xylH] + xylF (relation type not given)
D-Galactofuranose is linked to the complex of CR152_16150 [ytfQ] + CR152_16155 [ytfR] + CR152_16160 [ytfT]/CR152_16165 [ytfT] (relation type not given)
Glycerol is linked to the complex of CR152_04980 [glpS] + CR152_04995 [glpQ] + CR152_04990 [glpP] + CR152_05005 [glpV] + CR152_04985 [glpT] (relation type not given)

Genes:
CR152_00060: phospholipid/cholesterol/gamma-HCH transport system permease protein [K02066]
CR152_00065: phospholipid/cholesterol/gamma-HCH transport system ATP-binding protein [K02065]
CR152_00070: phospholipid/cholesterol/gamma-HCH transport system substrate-binding protein [K02067]
CR152_00975: phospholipid transport system transporter-binding protein [K07122]
CR152_00980: phospholipid transport system substrate-binding protein [K07323]
mlaD (CR152_00990): outer membrane lipid asymmetry maintenance protein MlaD [K02067]
CR152_00995: phospholipid/cholesterol/gamma-HCH transport system permease protein [K02066]
CR152_01000: phospholipid/cholesterol/gamma-HCH transport system ATP-binding protein [K02065]
CR152_01505: sulfonate transport system substrate-binding protein [K15553]
CR152_01510: sulfonate transport system ATP-binding protein [K15555; EC 7.6.2.14]
CR152_01515: sulfonate transport system permease protein [K15554]
CR152_01805: glutamate/aspartate transport system substrate-binding protein [K10001]
CR152_01835: glutamate/aspartate transport system substrate-binding protein [K10001]
CR152_01840: glutamate/aspartate transport system permease protein [K10003]
CR152_01845: glutamate/aspartate transport system permease protein [K10002]
artP (CR152_01850): arginine transporter ATP-binding subunit [K10004; EC 7.4.2.1]
CR152_01980: branched-chain amino acid transport system ATP-binding protein [K01995]
CR152_01985: branched-chain amino acid transport system ATP-binding protein [K01996]
CR152_01990: branched-chain amino acid transport system substrate-binding protein [K01999]
CR152_01995: branched-chain amino acid transport system permease protein [K01997]
CR152_02000: branched-chain amino acid transport system permease protein [K01998]
CR152_02030: multiple sugar transport system ATP-binding protein [K10111; EC 7.5.2.-]
CR152_02035: polyol transport system permease protein [K10229]
CR152_02040: polyol transport system permease protein [K10228]
CR152_02045: polyol transport system substrate-binding protein [K10227]
CR152_02330: branched-chain amino acid transport system ATP-binding protein [K01996]
CR152_02335: branched-chain amino acid transport system substrate-binding protein [K01999]
CR152_02340: branched-chain amino acid transport system permease protein [K01998]
CR152_02345: branched-chain amino acid transport system permease protein [K01997]
CR152_02350: branched-chain amino acid transport system ATP-binding protein [K01995]
CR152_03620: multiple sugar transport system ATP-binding protein [K10112; EC 7.5.2.-]
CR152_03625: glucose/mannose transport system permease protein [K17317]
CR152_03630: glucose/mannose transport system permease protein [K17316]
CR152_03635: glucose/mannose transport system substrate-binding protein [K17315]
CR152_03645: glucose/mannose transport system substrate-binding protein [K17315]
CR152_04015: branched-chain amino acid transport system substrate-binding protein [K01999]
lptB (CR152_04850): LPS export ABC transporter ATP-binding protein [K06861; EC 7.5.2.5]
CR152_04980: glycerol transport system ATP-binding protein [K17324]
CR152_04985: glycerol transport system ATP-binding protein [K17325]
CR152_04990: glycerol transport system permease protein [K17322]
CR152_04995: glycerol transport system permease protein [K17323]
CR152_05005: glycerol transport system substrate-binding protein [K17321]
CR152_05080: sulfonate transport system permease protein [K15554]
CR152_05085: sulfonate transport system substrate-binding protein [K15553]
CR152_05095: D-methionine transport system substrate-binding protein [K02073]
CR152_05100: D-methionine transport system permease protein [K02072]
CR152_05105: D-methionine transport system ATP-binding protein [K02071]
CR152_05120: sulfonate transport system substrate-binding protein [K15553]
CR152_05130: sulfonate transport system permease protein [K15554]
ssuB (CR152_05135): aliphatic sulfonate ABC transporter ATP-binding protein [K15555; EC 7.6.2.14]
CR152_05395: branched-chain amino acid transport system substrate-binding protein [K01999]
CR152_05425: glucose/mannose transport system substrate-binding protein [K17315]
CR152_05430: glucose/mannose transport system permease protein [K17316]
CR152_05435: glucose/mannose transport system permease protein [K17317]
CR152_05440: multiple sugar transport system ATP-binding protein [K10112; EC 7.5.2.-]
CR152_07030: sodium transport system permease protein [K09696]
CR152_07035: sodium transport system ATP-binding protein [K09697; EC 7.2.2.4]
CR152_07055: sodium transport system permease protein [K09696]
CR152_07060: sodium transport system ATP-binding protein [K09697; EC 7.2.2.4]
CR152_07900: cell division transport system permease protein [K09811]
CR152_07905: cell division transport system ATP-binding protein [K09812]
CR152_08250: ABC transporter [K13409]
CR152_08270: general nucleoside transport system permease protein [K23536]
CR152_08275: general nucleoside transport system permease protein [K23535]
CR152_08280: general nucleoside transport system ATP-binding protein [K23537]
CR152_08285: basic membrane protein A and related proteins [K07335]
CR152_08725: hypothetical protein [K13409]
CR152_09245: ABC transporter [K11004]
CR152_09805: multiple sugar transport system ATP-binding protein [K10111; EC 7.5.2.-]
CR152_09815: putative chitobiose transport system permease protein [K17246]
CR152_09820: putative chitobiose transport system permease protein [K17245]
CR152_09825: putative chitobiose transport system substrate-binding protein [K17244]
CR152_10795: putrescine transport system substrate-binding protein [K11073]
CR152_10800: putrescine transport system ATP-binding protein [K11076; EC 7.6.2.16]
CR152_10805: putrescine transport system permease protein [K11075]
CR152_10810: putrescine transport system permease protein [K11074]
CR152_11765: osmoprotectant transport system substrate-binding protein [K05845, K05846]
CR152_12935: nitrate/nitrite transport system substrate-binding protein [K15576]
ntrB (CR152_12940): nitrate ABC transporter, permease protein [K15577]
CR152_12945: nitrate/nitrite transport system ATP-binding protein [K15578; EC 7.3.2.4]
CR152_13215: homopolymeric O-antigen transport system ATP-binding protein [K09691; EC 7.5.2.14]
CR152_13220: homopolymeric O-antigen transport system permease protein [K09690]
CR152_13235: homopolymeric O-antigen transport system ATP-binding protein [K09691; EC 7.5.2.14]
CR152_13280: type I secretion system permease/ATPase [K12536]
msbA (CR152_13335): lipid A export permease/ATP-binding protein MsbA [K11085; EC 7.5.2.6]
CR152_13360: tungstate transport system permease protein [K05773]
CR152_13365: tungstate transport system ATP-binding protein [K06857; EC 7.3.2.6]
CR152_13370: tungstate transport system substrate-binding protein [K05772]
CR152_13675: ATP-binding cassette, subfamily B, multidrug efflux pump [K18890]
CR152_13680: ATP-binding cassette, subfamily B, multidrug efflux pump [K18889]
CR152_13930: branched-chain amino acid transport system substrate-binding protein [K01999]
CR152_14185: branched-chain amino acid transport system permease protein [K01997]
CR152_14190: branched-chain amino acid transport system permease protein [K01998]
CR152_14195: branched-chain amino acid transport system ATP-binding protein [K01995]
CR152_14200: branched-chain amino acid transport system ATP-binding protein [K01996]
cysT (CR152_14265): sulfate ABC transporter permease subunit CysT [K02046]
cysW (CR152_14270): sulfate ABC transporter permease subunit CysW [K02047]
CR152_14275: sulfate/thiosulfate transport system ATP-binding protein [K02045; EC 7.3.2.3]
CR152_15780: ABC transporter [K11004]
CR152_15935: ABC transporter [K11004]
CR152_16150: galactofuranose transport system substrate-binding protein [K23508]
CR152_16155: galactofuranose transport system ATP-binding protein [K10820; EC 7.5.2.9]
CR152_16160: galactofuranose transport system permease protein [K23509]
CR152_16165: galactofuranose transport system permease protein [K23509]
CR152_16625: iron(III) transport system substrate-binding protein [K02012]
CR152_16630: iron(III) transport system permease protein [K02011]
CR152_16635: iron(III) transport system ATP-binding protein [K02010; EC 7.2.2.7]
CR152_19085: putative pyoverdin transport system ATP-binding/permease protein [K06160]
xylF (CR152_19480): D-xylose ABC transporter substrate-binding protein [K10543]
CR152_19485: D-xylose transport system ATP-binding protein [K10545; EC 7.5.2.10]
CR152_19490: D-xylose transport system permease protein [K10544]
CR152_19535: Cu-processing system ATP-binding protein [K19340]
CR152_19540: Cu-processing system permease protein [K19341]
CR152_19920: multiple sugar transport system ATP-binding protein [K10111; EC 7.5.2.-]
CR152_20145: glucose/mannose transport system substrate-binding protein [K17315]
modA (CR152_20180): molybdate ABC transporter substrate-binding protein [K02020]
modB (CR152_20185): molybdate ABC transporter permease subunit [K02018]
modC (CR152_20190): molybdenum ABC transporter ATP-binding protein [K02017; EC 7.3.2.5]
CR152_20530: sulfate/thiosulfate transport system substrate-binding protein [K02048]
CR152_20560: L-cystine transport system substrate-binding protein [K02424]
CR152_20565: L-cystine transport system permease protein [K10009]
CR152_20760: phospholipid/cholesterol/gamma-HCH transport system permease protein [K02066]
CR152_20765: phospholipid/cholesterol/gamma-HCH transport system substrate-binding protein [K02067]
CR152_21410: phosphate transport system substrate-binding protein [K02040]
pstS (CR152_21875): phosphate ABC transporter substrate-binding protein PstS [K02040]
CR152_22125: branched-chain amino acid transport system substrate-binding protein [K01999]
pstS (CR152_23505): phosphate ABC transporter substrate-binding protein PstS [K02040]
CR152_23980: branched-chain amino acid transport system ATP-binding protein [K01996]
CR152_23985: branched-chain amino acid transport system ATP-binding protein [K01995]
CR152_23990: branched-chain amino acid transport system permease protein [K01998]
CR152_23995: branched-chain amino acid transport system permease protein [K01997]
CR152_24000: branched-chain amino acid transport system substrate-binding protein [K01999]
CR152_24705: ATP-binding cassette, subfamily B, bacterial AbcA/BmrA [K18104; EC 7.6.2.2]
lolD (CR152_25055): lipoprotein-releasing system ATP-binding protein LolD [K09810; EC 7.6.2.-]
CR152_25060: lipoprotein-releasing system permease protein [K09808]
CR152_25480: ABC transporter ATP-binding protein [K13409]
araH (CR152_25920): L-arabinose ABC transporter permease AraH [K10538]
araG (CR152_25925): L-arabinose ABC transporter ATP-binding protein AraG [K10539; EC 7.5.2.12]
CR152_25930: L-arabinose transport system substrate-binding protein [K10537]
CR152_26165: ABC transporter [K13409]
CR152_26765: ABC transporter [K13409]
CR152_28070: phosphate transport system ATP-binding protein [K02036; EC 7.3.2.1]
pstA (CR152_28075): phosphate ABC transporter, permease protein PstA [K02038]
pstC (CR152_28080): phosphate ABC transporter permease subunit PstC [K02037]
pstS (CR152_28085): phosphate ABC transporter substrate-binding protein PstS [K02040]
CR152_28100: putrescine transport system substrate-binding protein [K11073]
CR152_28445: phosphonate transport system substrate-binding protein [K02044]
CR152_28450: phosphonate transport system ATP-binding protein [K02041; EC 7.3.2.2]
CR152_28455: phosphonate transport system permease protein [K02042]
phnE (CR152_28460): phosphonate ABC transporter, permease protein PhnE [K02042]
CR152_28900: branched-chain amino acid transport system substrate-binding protein [K01999]
CR152_28905: branched-chain amino acid transport system ATP-binding protein [K01995]
CR152_28910: branched-chain amino acid transport system ATP-binding protein [K01996]
CR152_28915: branched-chain amino acid transport system permease protein [K01997]
CR152_28920: branched-chain amino acid transport system permease protein [K01998]
CR152_29065: iron-siderophore transport system substrate-binding protein [K25286]
CR152_29070: iron-siderophore transport system permease protein [K23186]
CR152_29075: iron-siderophore transport system permease protein [K23187]
fecE (CR152_29080): Fe(3+)-dicitrate ABC transporter ATP-binding protein [K23188; EC 7.2.2.17, 7.2.2.-]
CR152_29585: lipoprotein-releasing system permease protein [K09808]
CR152_29820: sulfate/thiosulfate transport system substrate-binding protein [K23163]
CR152_31045: lipopolysaccharide export system permease protein [K11720]
lptF (CR152_31050): LPS export ABC transporter permease LptF [K07091]

Compounds on the reference map, across all species:
Orthophosphate; L-Glutamate; D-Glucose; Heme; Manganese; Glycine; Zinc cation; L-Alanine; L-Lysine; L-Aspartate; Glutathione; Sulfate; L-Arginine; L-Glutamine; L-Serine; Copper; L-Ornithine; L-Phenylalanine; Urea; Nitrite; Sucrose; sn-Glycerol 3-phosphate; D-Fructose; Oligopeptide; Dipeptide; Choline; Glycerol; Biotin; D-Ribose; L-Leucine; Putrescine; L-Histidine; myo-Inositol; N-Acetyl-D-glucosamine; L-Proline; L-Amino acid; D-Mannose; Cobalt ion; D-Xylose; L-Valine; Cellobiose; L-Threonine; Maltose; Adenosine; Lactose; Nitrate; Taurine; Riboflavin; L-Arabinose; HCO3-; Nickel; Inosine; Uridine; Spermidine; Thiosulfate; Deoxyguanosine; D-Galacturonate; Lipopolysaccharide; Thiamine; Xylitol; Guanosine; Mannitol; L-Isoleucine; 5-Aminolevulinate; Pectate; Cytidine; Carnitine; L-Cystine; Raffinose; Erythritol; Deoxyuridine; Deoxyadenosine; Betaine; D-Sorbitol; D-Methionine; Phospholipid; Deoxycytidine; Choline sulfate; Cyclomaltodextrin; alpha,alpha-Trehalose; Orthophosphoric monoester; Hydroxyproline; Inositol 1-phosphate; 4-Trimethylammoniobutanoate; 4-Amino-5-hydroxymethyl-2-methylpyrimidine; Sodium cation; Cyanate; D-Allose; Phthalate; Xylobiose; Bacitracin; Chitobiose; Nopaline; D-Rhamnose; Xanthosine; Lipoprotein; Maltotriose; Maltodextrin; Oleandomycin; Isomaltotriose; Digalacturonate; 2-Aminoethylphosphonate; Galactose oligosaccharide; Methyl beta-D-galactoside; (E)-4-(Trimethylammonio)but-2-enoate; Octopine; Ciprofloxacin; Melibiose; Deoxyinosine; Vitamin B12; Fe(III)hydroxamate; Fe(III)dicitrate; Fe-enterobactin; Molybdate; Norfloxacin; Capsular polysaccharide; Lipo-oligosaccharide; Teichoic acid; Hemine; Sparfloxacin; Moxifloxacin; Polymyxin B; Colistin sulfate; Fe2+; Fe3+; Alkanesulfonate; Coelichelin; AI-2; Mannopine; Nickel(2+); N-Formyl-4-amino-5-aminomethyl-2-methylpyrimidine; alpha-1,5-L-Arabinobiose; alpha-1,5-L-Arabinotriose; alpha-1,5-L-Arabinotetraose; Aldotetraouronic acid; Tungstate; D-Galactofuranose; S-Methyl-L-cysteine; Maltotetraose
